MapMan bin: Chromatin organisation > chromatin structure > DNA bridging
Species: Lupinus albus
Database: MapMan bin assignment (PLAZA 5.0)
Identifier: 12.1.2
Parent bin: Chromatin organisation > chromatin structure
Child terms with annotated genes: Chromatin organisation > chromatin structure > DNA bridging > linker histone (H1) (7)

Chromatin organisation > chromatin structure > DNA bridging > linker histone (H1) (7):
- Lalb_Chr01g0019811
- Lalb_Chr02g0148911
- Lalb_Chr02g0148921
- Lalb_Chr05g0221801
- Lalb_Chr06g0162611
- Lalb_Chr21g0309421
- Lalb_Chr21g0311031
